Organism: Mollisia scopiformis. Proteins placed by automatic annotation (unreviewed entries).

Sub-pathway: protoheme from protoporphyrin-IX
Step 1 of 1: protoporphyrin ferrochelatase (EC 4.98.1.1). Genes: LY89DRAFT_736281 (A0A194X230)
  heme b + 2 H(+) = protoporphyrin IX + Fe(2+) [RHEA:22584]

Pathway: protoheme biosynthesis (porphyrin-containing compound metabolism) in Mollisia scopiformis.
